CTP biosynthesis via salvage pathway in Salegentibacter echinorum

Class: Pyrimidine metabolism. Proteins placed by automatic annotation (unreviewed entries).

Sub-pathway: CTP from cytidine
Step 1 of 3: uridine/cytidine kinase (EC 2.7.1.48). Genes: SAMN05444483_103273 (A0A1M5FNG1)
  uridine + ATP = UMP + ADP + H(+) [RHEA:16825]
  cytidine + ATP = CMP + ADP + H(+) [RHEA:24674]
